Organism: Trichinella pseudospiralis. Proteins placed by automatic annotation (unreviewed entries).

Other members. Genes: pts (T4B_15183, A0A0V0Y0T7), pts (T4D_16586, A0A0V1FR69)

Pathway: tetrahydrobiopterin biosynthesis (cofactor biosynthesis) in Trichinella pseudospiralis.
